Chromatin organisation > nucleosome remodeling > other chromatin remodeling activities > Rad54-like group > chromatin remodeling factor (ATRX)
Fragaria vesca, MapMan bin assignment (PLAZA 5.0)

Identifier: 12.4.8.1.2
Parent bin: Chromatin organisation > nucleosome remodeling > other chromatin remodeling activities > Rad54-like group

Genes assigned to this bin (1):
- FvH4_6g01581
